Tricarboxylic acid cycle in Streptomyces tateyamensis

Class: Carbohydrate metabolism. Proteins placed by automatic annotation (unreviewed entries).

Sub-pathway: isocitrate from oxaloacetate
Step 1 of 2: citrate synthase (unknown stereospecificity) (EC 2.3.3.16); citrate (Si)-synthase (EC 2.3.3.1). Genes: C7C46_33045 (A0A2V4MZ57), C7C46_14230 (A0A2V4N8P6)
  oxaloacetate + acetyl-CoA + H2O = citrate + CoA + H(+) [RHEA:16845]
Step 2 of 2: aconitate hydratase (EC 4.2.1.3). Genes: acnA (C7C46_20135, A0A2V4NYW8)
  citrate = D-threo-isocitrate [RHEA:10336]

Sub-pathway: succinyl-CoA from 2-oxoglutarate (dehydrogenase route)
Step 1 of 1: dihydrolipoyllysine-residue succinyltransferase (EC 2.3.1.61); oxoglutarate dehydrogenase (succinyl-transferring) (EC 1.2.4.2); 2-hydroxy-3-oxoadipate synthase (EC 2.2.1.5); 2-oxoglutarate decarboxylase (EC 4.1.1.71). Genes: kgd (C7C46_29495, A0A2V4NU89)
  N(6)-[(R)-dihydrolipoyl]-L-lysyl-[protein] + succinyl-CoA = N(6)-[(R)-S(8)-succinyldihydrolipoyl]-L-lysyl-[protein] + CoA [RHEA:15213]
  N(6)-[(R)-lipoyl]-L-lysyl-[protein] + 2-oxoglutarate + H(+) = N(6)-[(R)-S(8)-succinyldihydrolipoyl]-L-lysyl-[protein] + CO2 [RHEA:12188]
  glyoxylate + 2-oxoglutarate + H(+) = 2-hydroxy-3-oxoadipate + CO2 [RHEA:14341]
  2-oxoglutarate + H(+) = succinate semialdehyde + CO2 [RHEA:10524]

Sub-pathway: succinate from succinyl-CoA (ligase route)
Step 1 of 1: succinate--CoA ligase (ADP-forming) (EC 6.2.1.5); succinate--CoA ligase (GDP-forming) (EC 6.2.1.4). Genes: sucD (C7C46_17390, A0A2V4P1K4), sucC (C7C46_17385, A0A2V4P578)
  succinate + ATP + CoA = succinyl-CoA + ADP + phosphate [RHEA:17661]
  GTP + succinate + CoA = succinyl-CoA + GDP + phosphate [RHEA:22120]

Sub-pathway: fumarate from succinate (eukaryal route)
Step 1 of 1: succinate dehydrogenase (EC 1.3.5.1). Genes: C7C46_17500 (A0A2V4P1M4)
  a quinone + succinate = fumarate + a quinol [RHEA:40523]

Sub-pathway: (S)-malate from fumarate
Step 1 of 1: fumarate hydratase (EC 4.2.1.2). Genes: aspA (C7C46_15365, A0A2V4NF00)
  (S)-malate = fumarate + H2O [RHEA:12460]

Not placed at a step:
Other members. Genes: sdhD (C7C46_17505, A0A2V4N992), C7C46_14235 (A0A2V4NCS4), C7C46_06410 (A0A2V4NXK2)
